# Glycerophospholipid metabolism - Rhagoletis zephyria (snowberry fruit fly)
KEGG pathway rze00564
Organism: Rhagoletis zephyria (snowberry fruit fly) (Eukaryotes > Animals > Insects > Diptera)
The steps and any description are KEGG's general ones. This genome's genes are matched to them by orthology.
Class: Metabolism > Lipid metabolism

[Phosphatidylethanolamine (PE) biosynthesis, ethanolamine => PE (module M00092, complete in this genome)]
1. Ethanolamine => Ethanolamine phosphate. ATP + Ethanolamine <=> ADP + Ethanolamine phosphate (R01468, EC 2.7.1.82). Catalysed by ethanolamine kinase: 108372544, 108383045, 108365126.
2. Ethanolamine phosphate => CDP-ethanolamine. CTP + Ethanolamine phosphate <=> Diphosphate + CDP-ethanolamine (R02038, EC 2.7.7.14). Catalysed by ethanolamine-phosphate cytidylyltransferase: Pect (108371585), 108354581.
3. CDP-ethanolamine => Phosphatidylethanolamine. CDP-ethanolamine + 1,2-Diacyl-sn-glycerol <=> CMP + Phosphatidylethanolamine (R02057, EC 2.7.8.1). Catalysed by ethanolaminephosphotransferase: 108377463, bbc (108360575), 108371537, 108358103.

[Phosphatidylethanolamine (PE) biosynthesis, PA => PS => PE (module M00093, partly present)]
1. Phosphatidate => CDP-diacylglycerol. CTP + Phosphatidate <=> Diphosphate + CDP-diacylglycerol (R01799, EC 2.7.7.41). Catalysed by phosphatidate cytidylyltransferase: 108379338, Cds (108358229).
2. CDP-diacylglycerol => Phosphatidylserine. Reaction R01800. No gene is listed for this step.
3. Phosphatidylserine => Phosphatidylethanolamine. Phosphatidylserine <=> Phosphatidylethanolamine + CO2 (R02055, EC 4.1.1.65). Catalysed by phosphatidylserine decarboxylase: 108362645, 108362646.

[Further reactions]
- Choline phosphate => CDP-choline. CTP + Choline phosphate <=> Diphosphate + CDP-choline (R01890, EC 2.7.7.15). Catalysed by choline-phosphate cytidylyltransferase: 108371230, Pcyt1 (108372104).
- Choline => Acetylcholine. Acetyl-CoA + Choline <=> CoA + Acetylcholine (R01023, EC 2.3.1.6). Catalysed by choline O-acetyltransferase: ChAT (108364020).
- Acetylcholine => Choline. Acetylcholine + H2O <=> Choline + Acetate (R01026, EC 3.1.1.7). Catalysed by acetylcholinesterase: LOC108359999 (108359999), LOC108360000 (108360000), 108370411, Ace (108361379).
- Phosphatidylcholine => Phosphatidate. Phosphatidylcholine + H2O <=> Phosphatidate + Choline (R01310, EC 3.1.4.4). Catalysed by phospholipase D1/2: Pld (108381786); phospholipase D3/4: 108370396.
- Phosphatidate => 1,2-Diacyl-sn-glycerol. Phosphatidate + H2O <=> 1,2-Diacyl-sn-glycerol + Orthophosphate (R02239, EC 3.1.3.4). Catalysed by phospholipid phosphatase: laza (108368758), LOC108368773 (108368773), LOC108368779 (108368779), LOC108368802 (108368802), LOC108368816 (108368816), wun (108361765), LOC108381579 (108381579), 108355410; phosphatidate phosphatase LPIN: Lpin (108361347); diacylglycerol diphosphate phosphatase / phosphatidate phosphatase: 108361732.
- 1,2-Diacyl-sn-glycerol => Phosphatidate. ATP + 1,2-Diacyl-sn-glycerol <=> ADP + Phosphatidate (R02240, EC 2.7.1.107). Catalysed by diacylglycerol kinase (ATP): 108375988, Dgkepsilon (108376699), rdgA (108370771), 108361712, 108381407, 108372337, Dgk (108357914).
- Phosphatidylcholine => 1-Acyl-sn-glycero-3-phosphocholine. Phosphatidylcholine + H2O <=> 1-Acyl-sn-glycero-3-phosphocholine + Fatty acid (R01315, EC 3.1.1.4). Catalysed by secretory phospholipase A2: LOC108378186 (108378186), LOC108359928 (108359928), LOC108361052 (108361052), LOC108361053 (108361053); calcium-independent phospholipase A2: iPLA2-VIA (108363985).
- 1-Acyl-sn-glycero-3-phosphocholine => Phosphatidylcholine. Acyl-CoA + 1-Acyl-sn-glycero-3-phosphocholine <=> CoA + Phosphatidylcholine (R01318, EC 2.3.1.23). Catalysed by lysophosphatidylcholine acyltransferase / lyso-PAF acetyltransferase: 108377621, LPCAT (108364830); lysophospholipid acyltransferase 5: nes (108369041).
- 1-Acyl-sn-glycero-3-phosphocholine => sn-Glycero-3-phosphocholine. 1-Acyl-sn-glycero-3-phosphocholine + H2O <=> sn-Glycero-3-phosphocholine + Fatty acid (R02746, EC 3.1.1.5). Catalysed by lysophospholipase III: 108369565, LOC108359252 (108359252); lysophospholipid hydrolase: sws (108377834), 108354324.
- sn-Glycero-3-phosphocholine => sn-Glycerol 3-phosphate + Choline. sn-Glycero-3-phosphocholine + H2O <=> Choline + sn-Glycerol 3-phosphate (R01030, EC 3.1.4.2). Catalysed by glycerophosphocholine phosphodiesterase GPCPD1: 108373374.
- sn-Glycerol 3-phosphate <=> Glycerone phosphate. sn-Glycerol 3-phosphate + NAD+ <=> Glycerone phosphate + NADH + H+ (R00842, EC 1.1.1.8). Catalysed by glycerol-3-phosphate dehydrogenase (NAD+): 108380929, Gpdh1 (108373965), 108354200.
- Glycerone phosphate => Acylglycerone phosphate. Acyl-CoA + Glycerone phosphate <=> CoA + Acylglycerone phosphate (R01013, EC 2.3.1.42). Catalysed by glyceronephosphate O-acyltransferase: Gnpat (108378617).
- 1-Acyl-sn-glycerol 3-phosphate => Phosphatidate. Phosphatidate + CoA <=> 1-Acyl-sn-glycerol 3-phosphate + Acyl-CoA (R02241, EC 2.3.1.51). Catalysed by lysophosphatidate acyltransferase: Agpat1 (108362598); lysophosphatidic acid acyltransferase / lysophosphatidylinositol acyltransferase: LOC108367637 (108367637), LOC108380921 (108380921), LOC108362205 (108362205).
- sn-Glycerol 3-phosphate <=> Glycerone phosphate. sn-Glycerol 3-phosphate + FAD <=> Glycerone phosphate + FADH2 (R00848, EC 1.1.5.3). Catalysed by glycerol-3-phosphate dehydrogenase: Gpo1 (108374224), 108356341.
- sn-Glycerol 3-phosphate => 1-Acyl-sn-glycerol 3-phosphate. sn-Glycerol 3-phosphate + Acyl-CoA <=> 1-Acyl-sn-glycerol 3-phosphate + CoA (R00851, EC 2.3.1.15). Catalysed by glycerol-3-phosphate O-acyltransferase 1/2: mino (108370798); glycerol-3-phosphate O-acyltransferase 3/4: 108379815, Gpat4 (108354199).
- Phosphatidylcholine => Phosphatidylserine. Phosphatidylcholine + L-Serine <=> Phosphatidylserine + Choline (R07377). Catalysed by phosphatidylserine synthase 1: 108380079, 108382840.
- Phosphatidylserine => 2-Acyl-sn-glycero-3-phosphoserine. Phosphatidylserine + H2O <=> 2-Acyl-sn-glycero-3-phosphoserine + Fatty acid (R04034, EC 3.1.1.111). Catalysed by phosphatidylserine sn-1 acylhydrolase: 108366183.
- 2-Acyl-sn-glycero-3-phosphocholine => sn-Glycero-3-phosphocholine. 2-Acyl-sn-glycero-3-phosphocholine + H2O <=> sn-Glycero-3-phosphocholine + Fatty acid (R02747, EC 3.1.1.5). Catalysed by lysophospholipase II: 108378339, Apt1 (108364846); lysophospholipid hydrolase: sws, 108354324.
- Phosphatidylethanolamine => Phosphatidate. Phosphatidylethanolamine + H2O <=> Ethanolamine + Phosphatidate (R02051, EC 3.1.4.4). Catalysed by phospholipase D1/2: Pld; phospholipase D3/4: 108370396.
- Ethanolamine phosphate => Acetaldehyde. Ethanolamine phosphate + H2O <=> Acetaldehyde + Ammonia + Orthophosphate (R00748, EC 4.2.3.2). Catalysed by ethanolamine-phosphate phospho-lyase: 108376654, 108363633.
- Ethanolamine phosphate => N-Methylethanolamine phosphate. S-Adenosyl-L-methionine + Ethanolamine phosphate <=> S-Adenosyl-L-homocysteine + N-Methylethanolamine phosphate (R02037, EC 2.1.1.103). Catalysed by phosphoethanolamine N-methyltransferase: 108353900, 108354084.
- N-Methylethanolamine phosphate => Phosphodimethylethanolamine. S-Adenosyl-L-methionine + N-Methylethanolamine phosphate <=> S-Adenosyl-L-homocysteine + Phosphodimethylethanolamine (R06868, EC 2.1.1.103). Catalysed by phosphoethanolamine N-methyltransferase: 108353900, 108354084.
- Phosphodimethylethanolamine => Choline phosphate. S-Adenosyl-L-methionine + Phosphodimethylethanolamine <=> S-Adenosyl-L-homocysteine + Choline phosphate (R06869, EC 2.1.1.103). Catalysed by phosphoethanolamine N-methyltransferase: 108353900, 108354084.
- Phosphatidylethanolamine => 1-Acyl-sn-glycero-3-phosphoethanolamine. Phosphatidylethanolamine + H2O <=> 1-Acyl-sn-glycero-3-phosphoethanolamine + Fatty acid (R02053, EC 3.1.1.4). Catalysed by secretory phospholipase A2: LOC108378186, LOC108359928, LOC108361052, LOC108361053; calcium-independent phospholipase A2: iPLA2-VIA.
- 1-Acyl-sn-glycero-3-phosphoethanolamine => sn-Glycero-3-phosphoethanolamine. 1-Acyl-sn-glycero-3-phosphoethanolamine + H2O <=> Fatty acid + sn-Glycero-3-phosphoethanolamine (R03416, EC 3.1.1.5). Catalysed by lysophospholipid hydrolase: sws, 108354324.
- sn-Glycero-3-phosphoethanolamine => Ethanolamine + sn-Glycerol 3-phosphate. sn-Glycero-3-phosphoethanolamine + H2O <=> Ethanolamine + sn-Glycerol 3-phosphate (R01470, EC 3.1.4.2). Catalysed by glycerophosphocholine phosphodiesterase GPCPD1: 108373374.
- 1-Acyl-sn-glycero-3-phosphoethanolamine => Phosphatidylethanolamine. Phosphatidylethanolamine + CoA <=> 1-Acyl-sn-glycero-3-phosphoethanolamine + Acyl-CoA (R04480, EC 2.3.1.23). Catalysed by lysophospholipid acyltransferase 5: nes.
- 2-Acyl-sn-glycero-3-phosphoethanolamine => sn-Glycero-3-phosphoethanolamine. 2-Acyl-sn-glycero-3-phosphoethanolamine + H2O <=> Fatty acid + sn-Glycero-3-phosphoethanolamine (R03417, EC 3.1.1.5). Catalysed by lysophospholipase II: 108378339, Apt1; lysophospholipid hydrolase: sws, 108354324.
- Phosphatidylethanolamine => Phosphatidylserine. Phosphatidylethanolamine + L-Serine <=> Phosphatidylserine + Ethanolamine (R07376, EC 2.7.8.29). Catalysed by phosphatidylserine synthase 2: 108355289.
- CDP-diacylglycerol => Phosphatidylglycerophosphate. CDP-diacylglycerol + sn-Glycerol 3-phosphate <=> CMP + Phosphatidylglycerophosphate (R01801, EC 2.7.8.5). Catalysed by CDP-diacylglycerol---glycerol-3-phosphate 3-phosphatidyltransferase: PGS1 (108366775).
- CDP-diacylglycerol + Phosphatidylglycerol => Cardiolipin. Phosphatidylglycerol + CDP-diacylglycerol <=> Cardiolipin + CMP (R02030, EC 2.7.8.41). Catalysed by cardiolipin synthase (CMP-forming): 108371131, 108382788.
- Monolysocardiolipin => Cardiolipin. Acyl-CoA + Monolysocardiolipin <=> CoA + Cardiolipin (R09037, EC 2.3.1.-). Catalysed by monolysocardiolipin acyltransferase: 108379696, 108373923.
- CDP-diacylglycerol => 1-Phosphatidyl-D-myo-inositol. CDP-diacylglycerol + myo-Inositol <=> CMP + 1-Phosphatidyl-D-myo-inositol (R01802, EC 2.7.8.11). Catalysed by CDP-diacylglycerol--inositol 3-phosphatidyltransferase: Pis (108380313), 108382400.
- 1-Acylglycerophosphoinositol => 1-Phosphatidyl-D-myo-inositol. Acyl-CoA + 1-Acylglycerophosphoinositol <=> CoA + 1-Phosphatidyl-D-myo-inositol (R09034, EC 2.3.1.-). Catalysed by lysophospholipid acyltransferase 7: frj (108378988); lysophosphatidic acid acyltransferase / lysophosphatidylinositol acyltransferase: LOC108367637, LOC108380921, LOC108362205.
- 1-Acyl-sn-glycero-3-phosphoserine => Phosphatidylserine. Acyl-CoA + 1-Acyl-sn-glycero-3-phosphoserine <=> CoA + Phosphatidylserine (R09035, EC 2.3.1.-). Catalysed by lysophospholipid acyltransferase 5: nes.
- 1-Acyl-sn-glycero-3-phosphoglycerol => Phosphatidylglycerol. Acyl-CoA + 1-Acyl-sn-glycero-3-phosphoglycerol <=> CoA + Phosphatidylglycerol (R09036, EC 2.3.1.-). Catalysed by lysophosphatidylcholine acyltransferase / lyso-PAF acetyltransferase: 108377621, LPCAT.

[Modules complete in this genome]
- Phosphatidylethanolamine (PE) biosynthesis, ethanolamine => PE (M00092)
